Pyruvate fermentation to lactate in Camelus dromedarius

Class: Fermentation. Proteins placed by automatic annotation (unreviewed entries).

Sub-pathway: (S)-lactate from pyruvate
Step 1 of 1: L-lactate dehydrogenase (EC 1.1.1.27). Genes: Cadr_000029168 (A0A5N4C651), Cadr_000014860 (A0A5N4DLA4), Cadr_000010544 (A0A5N4DWE8), Cadr_000000944 (A0A5N4EIB6)
  (S)-lactate + NAD(+) = pyruvate + NADH + H(+) [RHEA:23444]
